Ribosome 30S subunit in Hyphomonas neptunium ATCC 15444

Genome GCF_000013025.1 (Alphaproteobacteria); 21 of 21 orthologous groups present.

- RpsA, Ribosomal protein S1 (COG0539): HNE_RS00955 (WP_011645226.1, 659 aa)
- RpsB, Ribosomal protein S2 (COG0052): HNE_RS08730 (WP_011646772.1, 263 aa)
- RpsC, Ribosomal protein S3 (COG0092): HNE_RS14080 (WP_011647820.1, 245 aa)
- RpsD, Ribosomal protein S4 or related protein (COG0522): HNE_RS09680 (WP_011646957.1, 205 aa)
- RpsE, Ribosomal protein S5 (COG0098): HNE_RS14025 (WP_011647809.1, 200 aa)
- RpsF, Ribosomal protein S6 (COG0360): HNE_RS10685 (WP_011647156.1, 112 aa)
- RpsG, Ribosomal protein S7 (COG0049): HNE_RS14130 (WP_011647830.1, 156 aa)
- RpsH, Ribosomal protein S8 (COG0096): HNE_RS14040 (WP_011647812.1, 131 aa)
- RpsI, Ribosomal protein S9 (COG0103): HNE_RS11445 (WP_011647308.1, 160 aa)
- RpsJ, Ribosomal protein S10 (COG0051): HNE_RS14115 (WP_011647827.1, 106 aa)
- RpsK, Ribosomal protein S11 (COG0100): HNE_RS13995 (WP_011647803.1, 129 aa)
- RpsL, Ribosomal protein S12 (COG0048): HNE_RS14135 (WP_011647831.1, 123 aa)
- RpsM, Ribosomal protein S13 (COG0099): HNE_RS14000 (WP_011647804.1, 122 aa)
- RpsN, Ribosomal protein S14 (COG0199): HNE_RS14045 (WP_011647813.1, 101 aa)
- RpsO, Ribosomal protein S15P/S13E (COG0184): HNE_RS17020 (WP_011648410.1, 89 aa)
- RpsP, Ribosomal protein S16 (COG0228): HNE_RS00190 (WP_011645072.1, 147 aa)
- RpsQ, Ribosomal protein S17 (COG0186): HNE_RS14065 (WP_011647817.1, 81 aa)
- RpsR, Ribosomal protein S18 (COG0238): HNE_RS10690 (WP_011647157.1, 85 aa)
- RpsS, Ribosomal protein S19 (COG0185): HNE_RS14090 (WP_011647822.1, 92 aa)
- RpsT, Ribosomal protein S20 (COG0268): HNE_RS02820 (WP_011645594.1, 87 aa)
- RpsU, Ribosomal protein S21 (COG0828): HNE_RS18455 (WP_011648133.1, 69 aa)
